Organism: Bos indicus. Proteins placed by automatic annotation (unreviewed entries).

Sub-pathway: protoheme from protoporphyrin-IX
Step 1 of 1: protoporphyrin ferrochelatase (EC 4.98.1.1). Genes: FECH (A0A6P5DZ75)
  heme b + 2 H(+) = protoporphyrin IX + Fe(2+) [RHEA:22584]

Pathway: protoheme biosynthesis (porphyrin-containing compound metabolism) in Bos indicus.
